Organism: Corynebacterium renale. Proteins placed by automatic annotation (unreviewed entries).

Sub-pathway: L-threonine from L-aspartate
Step 1 of 5: aspartate kinase (EC 2.7.2.4). Genes: ATK06_0539 (A0A2A9DLB6)
  L-aspartate + ATP = 4-phospho-L-aspartate + ADP [RHEA:23776]
Step 2 of 5: aspartate-semialdehyde dehydrogenase (EC 1.2.1.11). Genes: asd (ATK06_0538, A0A2A9DL55)
  L-aspartate 4-semialdehyde + phosphate + NADP(+) = 4-phospho-L-aspartate + NADPH + H(+) [RHEA:24284]
Step 3 of 5: homoserine dehydrogenase (EC 1.1.1.3). Genes: ATK06_2052 (A0A2A9DQQ3)
  L-homoserine + NAD(+) = L-aspartate 4-semialdehyde + NADH + H(+) [RHEA:15757]
  L-homoserine + NADP(+) = L-aspartate 4-semialdehyde + NADPH + H(+) [RHEA:15761]
Step 4 of 5: homoserine kinase (EC 2.7.1.39). Genes: thrB (ATK06_2051, A0A2A9DSG8)
  L-homoserine + ATP = O-phospho-L-homoserine + ADP + H(+) [RHEA:13985]
Step 5 of 5: threonine synthase (EC 4.2.3.1). Genes: ATK06_1457 (A0A2A9DNS7)
  O-phospho-L-homoserine + H2O = L-threonine + phosphate [RHEA:10840]

Pathway: L-threonine biosynthesis (amino-acid biosynthesis) in Corynebacterium renale.
